Organism: Amycolatopsis dendrobii. Proteins placed by automatic annotation (unreviewed entries).

Sub-pathway: N(2)-acetyl-L-ornithine from L-glutamate
Step 1 of 4: amino-acid N-acetyltransferase (EC 2.3.1.1); glutamate N-acetyltransferase (EC 2.3.1.35). Genes: argJ (H4281_35400, A0A7W3W470)
  L-glutamate + acetyl-CoA = N-acetyl-L-glutamate + CoA + H(+) [RHEA:24292]
  N(2)-acetyl-L-ornithine + L-glutamate = N-acetyl-L-glutamate + L-ornithine [RHEA:15349]
Step 2 of 4: acetylglutamate kinase (EC 2.7.2.8). Genes: argB (H4281_35395, A0A7W3W537)
  N-acetyl-L-glutamate + ATP = N-acetyl-L-glutamyl 5-phosphate + ADP [RHEA:14629]
Step 3 of 4: N-acetyl-gamma-glutamyl-phosphate reductase (EC 1.2.1.38). Genes: argC (H4281_35405, A0A7W3W4A6)
  N-acetyl-L-glutamate 5-semialdehyde + phosphate + NADP(+) = N-acetyl-L-glutamyl 5-phosphate + NADPH + H(+) [RHEA:21588]
Step 4 of 4: acetylornithine transaminase (EC 2.6.1.11). Genes: argD (H4281_35390, A0A7W3W422)
  N(2)-acetyl-L-ornithine + 2-oxoglutarate = N-acetyl-L-glutamate 5-semialdehyde + L-glutamate [RHEA:18049]

Sub-pathway: carbamoyl phosphate from bicarbonate
Step 1 of 1: carbamoyl-phosphate synthase (glutamine-hydrolyzing) (EC 6.3.5.5). Genes: carA (H4281_09125, A0A7W3VU79)
  hydrogencarbonate + L-glutamine + 2 ATP + H2O = carbamoyl phosphate + L-glutamate + 2 ADP + phosphate + 2 H(+) [RHEA:18633]
  L-glutamine + H2O = L-glutamate + NH4(+) [RHEA:15889]
Step 1 of 1: carbamoyl-phosphate synthase (glutamine-hydrolyzing) (EC 6.3.5.5); carbamoyl-phosphate synthase (ammonia) (EC 6.3.4.16). Genes: carB (H4281_09120, A0A7W3VVC2)
  hydrogencarbonate + L-glutamine + 2 ATP + H2O = carbamoyl phosphate + L-glutamate + 2 ADP + phosphate + 2 H(+) [RHEA:18633]
  hydrogencarbonate + NH4(+) + 2 ATP = carbamoyl phosphate + 2 ADP + phosphate + 2 H(+) [RHEA:18029]

Sub-pathway: L-arginine from L-ornithine and carbamoyl phosphate
Step 2 of 3: argininosuccinate synthase (EC 6.3.4.5). Genes: argG (H4281_13790, A0A7W3VW42)
  L-citrulline + L-aspartate + ATP = 2-(N(omega)-L-arginino)succinate + AMP + diphosphate + H(+) [RHEA:10932]
Step 3 of 3: argininosuccinate lyase (EC 4.3.2.1). Genes: argH (H4281_35370, A0A7W3ZEV6)
  2-(N(omega)-L-arginino)succinate = fumarate + L-arginine [RHEA:24020]

Not placed at a step:
Other members. Genes: H4281_35375 (A0A7W3ZEW1), argR (H4281_35380, A0A7W3ZEY8)

Pathway: L-arginine biosynthesis (amino-acid biosynthesis) in Amycolatopsis dendrobii.
